Pathway: Glycolysis / Gluconeogenesis - Pedobacter sp. KBS0701
KEGG pathway pek00010
Organism: Pedobacter sp. KBS0701 (Prokaryotes > Bacteria > Bacteroidota > Pedobacter)
Projected from a reference pathway through KEGG orthologs, so not all of it need apply to this organism.
Class: Metabolism > Carbohydrate metabolism

[Glycolysis (Embden-Meyerhof pathway), glucose => pyruvate (module M00001, complete in this genome)]
1. alpha-D-Glucose => alpha-D-Glucose 6-phosphate. ATP + alpha-D-Glucose <=> ADP + alpha-D-Glucose 6-phosphate (R01786, EC 2.7.1.2). Catalysed by glucokinase: FFJ24_005165. Alternatively: Polyphosphate + alpha-D-Glucose <=> Polyphosphate + alpha-D-Glucose 6-phosphate (R02189, EC 2.7.1.63). Catalysed by polyphosphate glucokinase: FFJ24_008925.
2. alpha-D-Glucose 6-phosphate <=> D-Fructose 6-phosphate (R13199, EC 5.3.1.9). Catalysed by glucose-6-phosphate isomerase: FFJ24_018470.
3. D-Fructose 6-phosphate => D-Fructose 1,6-bisphosphate. ATP + D-Fructose 6-phosphate <=> ADP + D-Fructose 1,6-bisphosphate (R00756, EC 2.7.1.11). Catalysed by 6-phosphofructokinase 1: pfkA (FFJ24_001805), pfkA (FFJ24_021790).
4. D-Fructose 1,6-bisphosphate <=> Glycerone phosphate + D-Glyceraldehyde 3-phosphate (R01068, EC 4.1.2.13). Catalysed by fructose-bisphosphate aldolase, class II: fbaA (FFJ24_013635).
5. Glycerone phosphate <=> D-Glyceraldehyde 3-phosphate. D-Glyceraldehyde 3-phosphate <=> Glycerone phosphate (R01015, EC 5.3.1.1). Catalysed by triosephosphate isomerase (TIM): FFJ24_011770.
6. D-Glyceraldehyde 3-phosphate <=> 3-Phospho-D-glyceroyl phosphate. D-Glyceraldehyde 3-phosphate + Orthophosphate + NAD+ <=> 3-Phospho-D-glyceroyl phosphate + NADH + H+ (R01061, EC 1.2.1.12). Catalysed by glyceraldehyde 3-phosphate dehydrogenase (phosphorylating): gap (FFJ24_001495), gap (FFJ24_001795).
7. 3-Phospho-D-glyceroyl phosphate <=> 3-Phospho-D-glycerate. ATP + 3-Phospho-D-glycerate <=> ADP + 3-Phospho-D-glyceroyl phosphate (R01512, EC 2.7.2.3). Catalysed by phosphoglycerate kinase: pgk (FFJ24_001510).
8. 3-Phospho-D-glycerate <=> 2-Phospho-D-glycerate. 2-Phospho-D-glycerate <=> 3-Phospho-D-glycerate (R01518, EC 5.4.2.12). Catalysed by 2,3-bisphosphoglycerate-independent phosphoglycerate mutase: FFJ24_014790.
9. 2-Phospho-D-glycerate <=> Phosphoenolpyruvate. 2-Phospho-D-glycerate <=> Phosphoenolpyruvate + H2O (R00658, EC 4.2.1.11). Catalysed by enolase 1/2/3: FFJ24_015885.
10. Phosphoenolpyruvate => Pyruvate. ATP + Pyruvate <=> ADP + Phosphoenolpyruvate (R00200, EC 2.7.1.40). Catalysed by pyruvate kinase: pyk (FFJ24_019175).

[Gluconeogenesis, oxaloacetate => fructose-6P (module M00003, complete in this genome)]
1. Oxaloacetate => Phosphoenolpyruvate. ATP + Oxaloacetate <=> ADP + Phosphoenolpyruvate + CO2 (R00341, EC 4.1.1.49). Catalysed by phosphoenolpyruvate carboxykinase (ATP): pckA (FFJ24_024090).
2. Phosphoenolpyruvate <=> 2-Phospho-D-glycerate. Reaction R00658 (FFJ24_015885), as in step 9 of module M00001.
3. 2-Phospho-D-glycerate <=> 3-Phospho-D-glycerate. Reaction R01518 (FFJ24_014790), as in step 8 of module M00001.
4. 3-Phospho-D-glycerate <=> 3-Phospho-D-glyceroyl phosphate. Reaction R01512 (pgk), as in step 7 of module M00001.
5. 3-Phospho-D-glyceroyl phosphate <=> D-Glyceraldehyde 3-phosphate. Reaction R01061 (gap), as in step 6 of module M00001.
6. D-Glyceraldehyde 3-phosphate <=> Glycerone phosphate. Reaction R01015 (FFJ24_011770), as in step 5 of module M00001.
7. Glycerone phosphate + D-Glyceraldehyde 3-phosphate <=> D-Fructose 1,6-bisphosphate. Reaction R01068 (fbaA), as in step 4 of module M00001.
8. D-Fructose 1,6-bisphosphate => D-Fructose 6-phosphate. D-Fructose 1,6-bisphosphate + H2O <=> D-Fructose 6-phosphate + Orthophosphate (R00762, EC 3.1.3.11). Catalysed by fructose-1,6-bisphosphatase I: FFJ24_005530.

[Pyruvate oxidation, pyruvate => acetyl-CoA (module M00307, complete in this genome)]
1. Pyruvate + Thiamin diphosphate => 2-(alpha-Hydroxyethyl)thiamine diphosphate. Pyruvate + Thiamin diphosphate <=> 2-(alpha-Hydroxyethyl)thiamine diphosphate + CO2 (R00014, EC 1.2.4.1). Catalysed by pyruvate dehydrogenase E1 component subunit alpha: pdhA (FFJ24_020255); pyruvate dehydrogenase E1 component subunit beta: FFJ24_019290.
2. 2-(alpha-Hydroxyethyl)thiamine diphosphate + Enzyme N6-(lipoyl)lysine <=> [Dihydrolipoyllysine-residue acetyltransferase] S-acetyldihydrolipoyllysine + Thiamin diphosphate (R03270, EC 1.2.4.1). Catalysed by pyruvate dehydrogenase E1 component subunit alpha: pdhA; pyruvate dehydrogenase E1 component subunit beta: FFJ24_019290.
3. [Dihydrolipoyllysine-residue acetyltransferase] S-acetyldihydrolipoyllysine <=> Acetyl-CoA + Enzyme N6-(dihydrolipoyl)lysine. Acetyl-CoA + Enzyme N6-(dihydrolipoyl)lysine <=> CoA + [Dihydrolipoyllysine-residue acetyltransferase] S-acetyldihydrolipoyllysine (R02569, EC 2.3.1.12). Catalysed by pyruvate dehydrogenase E2 component (dihydrolipoyllysine-residue acetyltransferase): FFJ24_020260.
- Alternative to steps 1-3: Pyruvate => Acetyl-CoA. Pyruvate + CoA + NAD+ <=> Acetyl-CoA + CO2 + NADH + H+ (R00209, EC 1.2.1.104). Catalysed by pyruvate dehydrogenase E1 component subunit alpha: pdhA; pyruvate dehydrogenase E1 component subunit beta: FFJ24_019290; dihydrolipoyl dehydrogenase: lpdA (FFJ24_005470), lpdA (FFJ24_024720); pyruvate dehydrogenase E2 component (dihydrolipoyllysine-residue acetyltransferase): FFJ24_020260.
4. Enzyme N6-(dihydrolipoyl)lysine <=> Enzyme N6-(lipoyl)lysine. Enzyme N6-(dihydrolipoyl)lysine + NAD+ <=> Enzyme N6-(lipoyl)lysine + NADH + H+ (R07618, EC 1.8.1.4). Catalysed by dihydrolipoyl dehydrogenase: lpdA.

[Further reactions]
- alpha-D-Glucose <=> beta-D-Glucose (R01602, EC 5.1.3.3). Catalysed by aldose 1-epimerase: FFJ24_006810, FFJ24_008050, FFJ24_011330, FFJ24_021365.
- beta-D-Glucose => beta-D-Glucose 6-phosphate. ATP + beta-D-Glucose <=> ADP + beta-D-Glucose 6-phosphate (R01600, EC 2.7.1.2). Catalysed by glucokinase: FFJ24_005165.
- beta-D-Glucose => beta-D-Glucose 6-phosphate. Polyphosphate + beta-D-Glucose <=> Polyphosphate + beta-D-Glucose 6-phosphate (R02187, EC 2.7.1.63). Catalysed by polyphosphate glucokinase: FFJ24_008925.
- alpha-D-Glucose 6-phosphate <=> beta-D-Glucose 6-phosphate (R02739, EC 5.3.1.9). Catalysed by glucose-6-phosphate isomerase: FFJ24_018470.
- alpha-D-Glucose 6-phosphate <=> beta-D-Fructose 6-phosphate (R02740, EC 5.3.1.9). Catalysed by glucose-6-phosphate isomerase: FFJ24_018470.
- D-Glyceraldehyde 3-phosphate => 3-Phospho-D-glycerate. D-Glyceraldehyde 3-phosphate + NADP+ + H2O <=> 3-Phospho-D-glycerate + NADPH + H+ (R01058, EC 1.2.1.9). Catalysed by glyceraldehyde-3-phosphate dehydrogenase (NADP+): FFJ24_020510.
- Acetate => Acetyl-CoA. ATP + Acetate + CoA <=> AMP + Diphosphate + Acetyl-CoA (R00235, EC 6.2.1.1). Catalysed by acetyl-CoA synthetase: acs (FFJ24_017085).
- Acetaldehyde <=> Acetate. Acetaldehyde + NAD+ + H2O <=> Acetate + NADH + H+ (R00710, EC 1.2.1.3). Catalysed by aldehyde dehydrogenase (NAD+): FFJ24_022100.
- Acetaldehyde <=> Acetate. Acetaldehyde + NADP+ + H2O <=> Acetate + NADPH + H+ (R00711, EC 1.2.1.-). Catalysed by aldehyde dehydrogenase: FFJ24_014875.
- Ethanol <=> Acetaldehyde. Ethanol + NADP+ <=> Acetaldehyde + NADPH + H+ (R00746, EC 1.1.1.2). Catalysed by alcohol dehydrogenase (NADP+): FFJ24_013255.
- Ethanol <=> Acetaldehyde. Ethanol + NAD+ <=> Acetaldehyde + NADH + H+ (R00754, EC 1.1.1.1). Catalysed by S-(hydroxymethyl)glutathione dehydrogenase / alcohol dehydrogenase: FFJ24_016215; alcohol dehydrogenase, propanol-preferring: adhP (FFJ24_001340).
- D-Glucose 1-phosphate => alpha-D-Glucose. D-Glucose 1-phosphate + H2O <=> alpha-D-Glucose + Orthophosphate (R00947, EC 3.1.3.10). Catalysed by glucose-1-phosphatase: FFJ24_005340.
- D-Glucose 1-phosphate <=> alpha-D-Glucose 6-phosphate (R00959, EC 5.4.2.2). Catalysed by phosphoglucomutase: FFJ24_009060.

[Modules complete in this genome]
- Glycolysis, core module involving three-carbon compounds (M00002)
- Gluconeogenesis, oxaloacetate => fructose-6P (M00003)
- Glycolysis (Embden-Meyerhof pathway), glucose => pyruvate (M00001)
- Pyruvate oxidation, pyruvate => acetyl-CoA (M00307)
